Glycosylphosphatidylinositol-anchor biosynthesis in Haloechinothrix aidingensis

Class: Glycolipid biosynthesis. Proteins placed by automatic annotation (unreviewed entries).

Other members. Genes: H0B56_19735 (A0A838AEV8)
